S-adenosyl-L-methionine biosynthesis in Streptomyces solincola

Class: Amino-acid biosynthesis. Proteins placed by automatic annotation (unreviewed entries).

Other members. Genes: C6N75_09145 (A0A2S9PYP1)
